Phosphatidylethanolamine biosynthesis in Dyadobacter fermentans DSM 18053

Class: Phospholipid metabolism. Proteins placed by automatic annotation (unreviewed entries).

Sub-pathway: phosphatidylethanolamine from CDP-diacylglycerol
Step 2 of 2: phosphatidylserine decarboxylase (EC 4.1.1.65). Genes: psd (Dfer_3556, C6VTZ6)
  a 1,2-diacyl-sn-glycero-3-phospho-L-serine + H(+) = a 1,2-diacyl-sn-glycero-3-phosphoethanolamine + CO2 [RHEA:20828]
